RNA polymerase in Abyssibius alkaniclasticus 960558

Genome GCF_020447305.1 (Alphaproteobacteria); 8 of 16 orthologous groups present.

- RpoA, DNA-directed RNA polymerase, alpha subunit/40 kD subunit (COG0202): LGT41_RS07085 (WP_274129415.1, 338 aa)
- RpoB, DNA-directed RNA polymerase, beta subunit/140 kD subunit (COG0085): LGT41_RS06930 (WP_274129387.1, 1377 aa)
- RpoC, DNA-directed RNA polymerase, beta' subunit/160 kD subunit (COG0086): LGT41_RS06935 (WP_274129388.1, 1405 aa)
- RpoD, DNA-directed RNA polymerase, sigma subunit (sigma70/sigma32) (COG0568): LGT41_RS15275 (WP_274127795.1, 298 aa), LGT41_RS15295 (WP_274127802.1, 675 aa)
- RpoE, DNA-directed RNA polymerase specialized sigma subunit, sigma24 family (COG1595): LGT41_RS07310 (WP_274129459.1, 179 aa), LGT41_RS07960 (WP_274129690.1, 193 aa), LGT41_RS08965 (WP_274126536.1, 179 aa), LGT41_RS09125 (WP_274126567.1, 208 aa), LGT41_RS10255 (WP_274126775.1, 240 aa), LGT41_RS14735 (WP_274127676.1, 214 aa)
- RpoN, DNA-directed RNA polymerase specialized sigma subunit, sigma54 homolog (COG1508): LGT41_RS03660 (WP_274128678.1, 446 aa)
- RpoZ, DNA-directed RNA polymerase, subunit K/omega (COG1758): LGT41_RS00545 (WP_274128048.1, 118 aa)
- RPC10, DNA-directed RNA polymerase, subunit RPC12/RpoP, contains C4-type Zn-finger (COG1996): LGT41_RS08710 (WP_274126481.1, 360 aa)
Not found in this genome: RpoE (COG3343), RpoEps (COG5503), RpoF (COG1460), FliA (COG1191), RPB5 (COG2012), RPB7 (COG1095), RPB9 (COG1594), RPB11 (COG1761)
